Proline degradation in Guyparkeria halophila sp2

Genome GCF_009734265.1 (Gammaproteobacteria); 1 of 2 orthologous groups present.

- AdhE, Succinate-semialdehyde dehydrogenase (COG1012; EC 1.2.1.16): GM160_RS05755 (WP_156573854.1, 487 aa), GM160_RS11240 (WP_156575168.1, 458 aa)
Not found in this genome: PutA (COG0506)
